Glycolate biosynthesis in Plantimonas leprariae

Class: Organic acid metabolism. Proteins placed by automatic annotation (unreviewed entries).

Sub-pathway: glycolate from 2-phosphoglycolate
Step 1 of 1: phosphoglycolate phosphatase (EC 3.1.3.18). Genes: gph (F6X38_15330, A0A7V7PN93), gph (F6X38_03320, A0A7V7PS78)
  2-phosphoglycolate + H2O = glycolate + phosphate [RHEA:14369]
